Organism: Pandoraea aquatica. Proteins placed by automatic annotation (unreviewed entries).

Sub-pathway: UDP from UMP (UMPK route)
Step 1 of 1: UMP kinase (EC 2.7.4.22). Genes: pyrH (PAQ31011_04512, A0A5E4YGI4)
  UMP + ATP = UDP + ADP [RHEA:24400]

Sub-pathway: CTP from UDP
Step 2 of 2: CTP synthase (glutamine hydrolyzing) (EC 6.3.4.2). Genes: pyrG (PAQ31011_03229, A0A5E4WHA0)
  UTP + L-glutamine + ATP + H2O = CTP + L-glutamate + ADP + phosphate + 2 H(+) [RHEA:26426]
  L-glutamine + H2O = L-glutamate + NH4(+) [RHEA:15889]
  UTP + NH4(+) + ATP = CTP + ADP + phosphate + 2 H(+) [RHEA:16597]

Pathway: CTP biosynthesis via de novo pathway (pyrimidine metabolism) in Pandoraea aquatica.
